L-proline biosynthesis in Candidatus Pelagibacter ubique HTCC1062

Class: Amino-acid biosynthesis. Proteins placed by automatic annotation (unreviewed entries).

Sub-pathway: L-glutamate 5-semialdehyde from L-glutamate
Step 2 of 2: glutamate-5-semialdehyde dehydrogenase (EC 1.2.1.41). Genes: proA (SAR11_0224, Q4FP44)
  L-glutamate 5-semialdehyde + phosphate + NADP(+) = L-glutamyl 5-phosphate + NADPH + H(+) [RHEA:19541]
